Organism: Eragrostis curvula
Source: MapMan bin assignment (PLAZA 5.0)

Genes assigned to this bin (5):
EJB05_22829 EJB05_30848 EJB05_39379 EJB05_41092 EJB05_49342

MapMan bin: Solute transport > carrier-mediated transport > potassium/sodium cation transporter (HKT)
Identifier: 24.2.19
Parent bin: Solute transport > carrier-mediated transport
